Cobalamin transport and metabolism - Nocardioides jishulii
KEGG pathway noi04980
Organism: Nocardioides jishulii (Prokaryotes > Bacteria > Actinomycetota > Nocardioides)
Genes are placed on KEGG's reference pathway by orthology. The organism may not use every step.
Only part of this genome's gene assignments is listed here.
Class: Organismal Systems > Digestive system

Interactions and regulation (reference wiring, genes placed by orthology)
* FCL41_11315 [MMAB] activates Cob(II)alamin by binding.
* Cobamide coenzyme activates scpA/FCL41_12850 [MUT].
* Cobamide coenzyme binds meaB.
* meaB binds scpA/FCL41_12850 [MUT].

Genes
* metH (FCL41_08405): methionine synthase [K00548; EC 2.1.1.13]
* FCL41_11315: cob(I)yrinic acid a,c-diamide adenosyltransferase [K00798; EC 2.5.1.17]
* scpA (FCL41_12845): methylmalonyl-CoA mutase [K01847; EC 5.4.99.2]
* FCL41_12850: methylmalonyl-CoA mutase [K01847; EC 5.4.99.2]
* meaB (FCL41_11245): GTPase [K07588; EC 3.6.5.-]
* meaB (FCL41_12840): GTPase [K07588; EC 3.6.5.-]
